Pathway: Arginine biosynthesis - Thermotomaculum hydrothermale
KEGG pathway thyd00220
Organism: Thermotomaculum hydrothermale (Prokaryotes > Bacteria > Acidobacteriota > Thermotomaculum)
Genes are placed on KEGG's reference pathway by orthology. The organism may not use every step.
Class: Metabolism > Amino acid metabolism

[Reactions]
  Ammonia => L-Glutamine. ATP + L-Glutamate + Ammonia <=> ADP + Orthophosphate + L-Glutamine (R00253, EC 6.3.1.2). Catalysed by glutamine synthetase: glnA (TTHT_1973).
  Carbamoyl phosphate => L-Citrulline. Carbamoyl phosphate + L-Ornithine <=> Orthophosphate + L-Citrulline (R01398, EC 2.1.3.3). Catalysed by ornithine carbamoyltransferase: TTHT_0140, TTHT_0519.
  L-Glutamate <=> Ammonia. L-Glutamate + NAD+ + H2O <=> 2-Oxoglutarate + Ammonia + NADH + H+ (R00243, EC 1.4.1.2). Catalysed by glutamate dehydrogenase: gdhA (TTHT_0172).
  Ammonia <=> Carbamoyl phosphate. ATP + Ammonia + HCO3- <=> ADP + Carbamoyl phosphate + H2O (R00150, EC 2.7.2.2). Catalysed by carbamate kinase: arcC (TTHT_0518).
  L-Arginine <=> L-Citrulline. L-Arginine + H2O <=> L-Citrulline + Ammonia (R00552, EC 3.5.3.6). Catalysed by arginine deiminase: arcA (TTHT_1616).
  L-Glutamine => Ammonia. L-Glutamine + H2O <=> L-Glutamate + Ammonia (R00256, EC 3.5.1.2). Catalysed by phosphoribosylformylglycinamidine synthase subunit PurQ / glutaminase: purQ (TTHT_0353).
  2-Oxoglutarate => L-Glutamate. L-Aspartate + 2-Oxoglutarate <=> Oxaloacetate + L-Glutamate (R00355, EC 2.6.1.1). Catalysed by aspartate aminotransferase: aspB (TTHT_1798).
